UMP biosynthesis via de novo pathway in Bucorvus abyssinicus

Class: Pyrimidine metabolism. Proteins placed by automatic annotation (unreviewed entries).

Sub-pathway: orotate from (S)-dihydroorotate (quinone route)
Step 1 of 1: dihydroorotate dehydrogenase (quinone) (EC 1.3.5.2). Genes: Dhodh (BUCABY_R04271, A0A7K4Z1L0)
  (S)-dihydroorotate + a quinone = orotate + a quinol [RHEA:30187]
